Organism: Erigeron canadensis
Source: MapMan bin assignment (PLAZA 5.0)

Genes assigned to this bin (1):
- ECA236G2867

MapMan bin: Cell cycle organisation > cytokinesis > cell-plate formation > cell plate maturation factor (AIR9)
Identifier: 13.4.2.5
Parent bin: Cell cycle organisation > cytokinesis > cell-plate formation
